Hexose metabolism in Nitrospirillum amazonense

Class: Carbohydrate metabolism. Proteins placed by automatic annotation (unreviewed entries).

Member: aldose 1-epimerase (EC 5.1.3.3). Genes: FBZ88_10317 (A0A560G6R6), FBZ88_101120 (A0A560GDI9), FBZ90_11517 (A0A560GUH1), FBZ90_104237 (A0A560HDS3)
  alpha-D-glucose = beta-D-glucose [RHEA:10264]
